# Nutrient uptake > nitrogen assimilation > nitrate uptake system > regulatory factor (NRT3)

Organism: Musa acuminata
Source: MapMan bin assignment (PLAZA 5.0)

Genes assigned to this bin (3):
- Ma06_g13610
- Ma09_g01900
- Ma10_g16780

Identifier: 25.1.2.6
Parent bin: Nutrient uptake > nitrogen assimilation > nitrate uptake system
